Amino sugar and nucleotide sugar metabolism - Pleionea litopenaei
KEGG pathway plei00520
Organism: Pleionea litopenaei (Prokaryotes > Bacteria > other Gammaproteobacteria > Pleionea)
Derived from the reference map by orthology, which does not show that the pathway is active here.
Class: Metabolism > Glycan biosynthesis and metabolism

UDP-MurNAc biosynthesis, Fru-6P => UDP-MurNAc (module M00995, complete in this genome):
(1) D-Fructose 6-phosphate => D-Glucosamine 6-phosphate. L-Glutamine + D-Fructose 6-phosphate <=> L-Glutamate + D-Glucosamine 6-phosphate (R00768, EC 2.6.1.16). Catalysed by glutamine---fructose-6-phosphate transaminase (isomerizing): glmS (Q9312_12355), Q9312_15655.
(2) D-Glucosamine 6-phosphate <=> alpha-D-Glucosamine 1-phosphate. alpha-D-Glucosamine 1-phosphate <=> D-Glucosamine 6-phosphate (R02060, EC 5.4.2.10). Catalysed by phosphoglucosamine mutase: glmM (Q9312_14825).
(3) alpha-D-Glucosamine 1-phosphate => N-Acetyl-alpha-D-glucosamine 1-phosphate. Acetyl-CoA + alpha-D-Glucosamine 1-phosphate <=> CoA + N-Acetyl-alpha-D-glucosamine 1-phosphate (R05332, EC 2.3.1.157). Catalysed by bifunctional UDP-N-acetylglucosamine pyrophosphorylase / glucosamine-1-phosphate N-acetyltransferase: glmU (Q9312_12360).
(4) N-Acetyl-alpha-D-glucosamine 1-phosphate => UDP-N-acetyl-alpha-D-glucosamine. UTP + N-Acetyl-alpha-D-glucosamine 1-phosphate <=> Diphosphate + UDP-N-acetyl-alpha-D-glucosamine (R00416, EC 2.7.7.23). Catalysed by bifunctional UDP-N-acetylglucosamine pyrophosphorylase / glucosamine-1-phosphate N-acetyltransferase: glmU.
(5) UDP-N-acetyl-alpha-D-glucosamine => UDP-N-acetyl-3-(1-carboxyvinyl)-D-glucosamine. Phosphoenolpyruvate + UDP-N-acetyl-alpha-D-glucosamine <=> UDP-N-acetyl-3-(1-carboxyvinyl)-D-glucosamine + Orthophosphate (R00660, EC 2.5.1.7). Catalysed by UDP-N-acetylglucosamine 1-carboxyvinyltransferase: murA (Q9312_18100).
(6) UDP-N-acetyl-3-(1-carboxyvinyl)-D-glucosamine => UDP-N-acetylmuramate. UDP-N-acetylmuramate + NAD+ <=> UDP-N-acetyl-3-(1-carboxyvinyl)-D-glucosamine + NADH + H+ (R03191, EC 1.3.1.98). Catalysed by UDP-N-acetylmuramate dehydrogenase: murB (Q9312_09395). Alternatively: UDP-N-acetylmuramate + NADP+ <=> UDP-N-acetyl-3-(1-carboxyvinyl)-D-glucosamine + NADPH + H+ (R03192, EC 1.3.1.98). Catalysed by UDP-N-acetylmuramate dehydrogenase: murB.

UDP-MurNAc biosynthesis, anhMurNAc => UDP-MurNAc (module M00996, complete in this genome):
(1) 1,6-Anhydro-N-acetyl-beta-muramate => N-Acetylmuramic acid 6-phosphate. ATP + 1,6-Anhydro-N-acetyl-beta-muramate + H2O <=> ADP + N-Acetylmuramic acid 6-phosphate (R12755, EC 2.7.1.170). Catalysed by anhydro-N-acetylmuramic acid kinase: Q9312_09510.
(2) N-Acetylmuramic acid 6-phosphate => N-Acetylmuramate. N-Acetylmuramic acid 6-phosphate + H2O <=> N-Acetylmuramate + Orthophosphate (R11785, EC 3.1.3.105). Catalysed by N-acetyl-D-muramate 6-phosphate phosphatase: Q9312_18640.
(3) N-Acetylmuramate => N-Acetylmuramic acid alpha-1-phosphate. N-Acetylmuramate + ATP <=> N-Acetylmuramic acid alpha-1-phosphate + ADP (R11024, EC 2.7.1.221). Catalysed by N-acetylmuramate 1-kinase: Q9312_10815.
(4) N-Acetylmuramic acid alpha-1-phosphate => UDP-N-acetylmuramate. N-Acetylmuramic acid alpha-1-phosphate + UTP <=> UDP-N-acetylmuramate + Diphosphate (R11025, EC 2.7.7.99). Catalysed by N-acetyl-alpha-D-muramate 1-phosphate uridylyltransferase: Q9312_10810.

UDP-Glc biosynthesis, Glc => UDP-Glc (module M00549, complete in this genome):
(1) alpha-D-Glucose => alpha-D-Glucose 6-phosphate. ATP + alpha-D-Glucose <=> ADP + alpha-D-Glucose 6-phosphate (R01786, EC 2.7.1.2). Catalysed by glucokinase: glk (Q9312_18460).
(2) alpha-D-Glucose 6-phosphate <=> D-Glucose 1-phosphate. D-Glucose 1-phosphate <=> alpha-D-Glucose 6-phosphate (R00959, EC 5.4.2.2). Catalysed by phosphomannomutase / phosphoglucomutase: Q9312_14790.
(3) D-Glucose 1-phosphate <=> UDP-glucose. UTP + D-Glucose 1-phosphate <=> Diphosphate + UDP-glucose (R00289, EC 2.7.7.9). Catalysed by UTP--glucose-1-phosphate uridylyltransferase: galU (Q9312_19015).

GDP-Man biosynthesis, Fru-6P => GDP-Man (module M01000, complete in this genome):
(1) D-Fructose 6-phosphate <=> D-Mannose 6-phosphate. D-Mannose 6-phosphate <=> D-Fructose 6-phosphate (R00772, EC 5.3.1.8). Catalysed by mannose-1-phosphate guanylyltransferase / mannose-6-phosphate isomerase: Q9312_18830.
(2) D-Mannose 6-phosphate <=> D-Mannose 1-phosphate (R01818, EC 5.4.2.8). Catalysed by phosphomannomutase / phosphoglucomutase: Q9312_14790.
(3) D-Mannose 1-phosphate <=> GDP-mannose. GTP + D-Mannose 1-phosphate <=> Diphosphate + GDP-mannose (R00885, EC 2.7.7.13). Catalysed by mannose-1-phosphate guanylyltransferase / mannose-6-phosphate isomerase: Q9312_18830.

UDP-GlcA/GalA biosynthesis, UDP-Glc => UDP-GlcA => UDP-GalA (module M00999, complete in this genome):
(1) UDP-glucose => UDP-glucuronate. UDP-glucose + H2O + 2 NAD+ <=> UDP-glucuronate + 2 NADH + 2 H+ (R00286, EC 1.1.1.22). Catalysed by UDPglucose 6-dehydrogenase: Q9312_19020.
(2) UDP-glucuronate <=> UDP-D-galacturonate (R01385, EC 5.1.3.6). Catalysed by UDP-glucuronate 4-epimerase: Q9312_05775.

Further reactions:
  UDP-glucose <=> UDP-alpha-D-galactose (R00291, EC 5.1.3.2). Catalysed by UDP-glucose 4-epimerase: galE (Q9312_18855).
  Chitin => N-Acetyl-D-glucosamine. Chitin + H2O <=> N-Acetyl-D-glucosamine + Chitin (R01206, EC 3.2.1.14). Catalysed by chitinase: Q9312_11895.
  N-Acetyl-D-glucosamine 6-phosphate => D-Glucosamine 6-phosphate. N-Acetyl-D-glucosamine 6-phosphate + H2O <=> D-Glucosamine 6-phosphate + Acetate (R02059, EC 3.5.1.25). Catalysed by N-acetylglucosamine-6-phosphate deacetylase: nagA (Q9312_15660).
  N-Acetyl-D-glucosamine => N-Acetyl-alpha-D-glucosamine 1-phosphate. N-Acetyl-D-glucosamine + ATP <=> N-Acetyl-alpha-D-glucosamine 1-phosphate + ADP (R08968, EC 2.7.1.162, 2.7.1.-). Catalysed by N-acetylmuramate 1-kinase: Q9312_10815.
  D-Glucosamine => D-Glucosamine 6-phosphate. ATP + D-Glucosamine <=> ADP + D-Glucosamine 6-phosphate (R01961, EC 2.7.1.8). Catalysed by glucosamine kinase: Q9312_15650.
  Chitin => Chitobiose. Chitin + H2O <=> Chitobiose + Chitin (R02334, EC 3.2.1.14). Catalysed by chitinase: Q9312_11895.
  Chitobiose => N-Acetyl-D-glucosamine. Chitobiose + H2O <=> 2 N-Acetyl-D-glucosamine (R00022, EC 3.2.1.52). Catalysed by beta-N-acetylhexosaminidase: nagZ (Q9312_03845); hexosaminidase: Q9312_15645.
  alpha-D-Glucose 6-phosphate <=> beta-D-Fructose 6-phosphate (R02740, EC 5.3.1.9). Catalysed by glucose-6-phosphate isomerase: pgi (Q9312_18835).
  alpha-D-Glucose 6-phosphate <=> D-Fructose 6-phosphate (R13199, EC 5.3.1.9). Catalysed by glucose-6-phosphate isomerase: pgi.
  D-Glucose 1-phosphate => dTDP-glucose. dTTP + D-Glucose 1-phosphate <=> Diphosphate + dTDP-glucose (R02328, EC 2.7.7.24). Catalysed by glucose-1-phosphate thymidylyltransferase: rfbA (Q9312_18895).

Compounds on the reference map, across all species:
UDP-glucose; D-Glucose; UDP-N-acetyl-alpha-D-glucosamine; UDP-alpha-D-galactose; D-Fructose 6-phosphate; D-Fructose; GDP-mannose; D-Glucose 1-phosphate; N-Acetyl-D-glucosamine; D-Mannose; UDP-glucuronate; D-Xylose; UDP-D-xylose; D-Glucuronate; UDP-N-acetyl-D-galactosamine; D-Arabinose; L-Arabinose; alpha-D-Glucose; D-Mannose 6-phosphate; GDP-L-fucose; D-Glucosamine; D-Galacturonate; D-Glucosamine 6-phosphate; N-Acetyl-D-glucosamine 6-phosphate; GDP-glucose; alpha-D-Galactose 1-phosphate; Chitin; ADP-glucose; CDP-glucose; UDP-D-galacturonate; D-Mannose 1-phosphate; N-Acetyl-D-mannosamine; alpha-D-Glucose 6-phosphate; Pectin; Chitosan; dTDP-glucose; UDP-L-arabinose; GDP-D-mannuronate; alpha-D-Galactose; L-Fucose; UDP-N-acetylmuramate; N-Acetyl-D-galactosamine; UDP-N-acetyl-D-mannosamine; UDP-apiose; Chitobiose; D-Galactosamine; GDP-L-galactose; 1,4-beta-D-Xylan; Arabinan; N-Acetylmuramate; L-Fucose 1-phosphate; UDP-alpha-D-galactofuranose; alpha-D-Xylose 1-phosphate; beta-L-Arabinose 1-phosphate; 1-Phospho-alpha-D-galacturonate; N-Acetyl-D-mannosamine 6-phosphate; N-Acetyl-alpha-D-glucosamine 1-phosphate; UDP-N-acetyl-3-(1-carboxyvinyl)-D-glucosamine; D-Glucuronate 1-phosphate; D-Glucosaminide; alpha-D-Glucosamine 1-phosphate; N-Acetyl-D-galactosamine 6-phosphate; D-Galactosamine 6-phosphate; UDP-6-sulfoquinovose; GDP-L-gulose; alpha-D-Arabinopyranose 1-phosphate; N-Acetylmuramic acid 6-phosphate; GDP-D-arabinopyranose; N-Acetyl-alpha-D-galactosamine 1-phosphate; UDP-L-arabinofuranose; 1,6-Anhydro-N-acetyl-beta-muramate; N-Acetylmuramic acid alpha-1-phosphate; alpha-D-Galactosamine 1-phosphate

Modules complete in this genome:
  UDP-Glc biosynthesis, Glc => UDP-Glc (M00549)
  UDP-GlcNAc biosynthesis, prokaryotes, Fru-6P => UDP-GlcNAc (M00909)
  UDP-MurNAc biosynthesis, Fru-6P => UDP-MurNAc (M00995)
  UDP-GlcA/GalA biosynthesis, UDP-Glc => UDP-GlcA => UDP-GalA (M00999)
  UDP-MurNAc biosynthesis, anhMurNAc => UDP-MurNAc (M00996)
  GDP-Man biosynthesis, Fru-6P => GDP-Man (M01000)

Related pathways:
  Glycolysis / Gluconeogenesis; Pentose and glucuronate interconversions; Fructose and mannose metabolism; Galactose metabolism; Ascorbate and aldarate metabolism; Starch and sucrose metabolism; Streptomycin biosynthesis; Polyketide sugar unit biosynthesis; Acarbose and validamycin biosynthesis; Lipopolysaccharide biosynthesis; Biosynthesis of various nucleotide sugars; Peptidoglycan biosynthesis
